Protein glycosylation in Microbacterium azadirachtae

Class: Protein modification. Proteins placed by automatic annotation (unreviewed entries).

Other members. Genes: pmt (RL72_02565, A0A0F0KL63), pmt (RS86_02034, A0A0F0LMV4)
